Organism: Saccharopolyspora karakumensis. Proteins placed by automatic annotation (unreviewed entries).

Sub-pathway: pyridoxal 5'-phosphate from pyridoxine 5'-phosphate
Step 1 of 1: pyridoxal 5'-phosphate synthase (EC 1.4.3.5). Genes: pdxH (E1202_04755, A0A4V2YY66)
  pyridoxine 5'-phosphate + O2 = pyridoxal 5'-phosphate + H2O2 [RHEA:15149]
  pyridoxamine 5'-phosphate + O2 + H2O = pyridoxal 5'-phosphate + H2O2 + NH4(+) [RHEA:15817]

Pathway: pyridoxal 5'-phosphate salvage (cofactor metabolism) in Saccharopolyspora karakumensis.
